Transport, Inner Membrane in Sporocytophaga myxococcoides DSM 11118
Subsystem of EMBL GEMs Sporocytophaga myxococcoides DSM 11118, a genome-scale metabolic model of Sporocytophaga myxococcoides DSM 11118. It holds 87 reactions and 25 genes.
The model file names no subsystems; reactions are grouped by the subsystem or pathway that their identifiers have in BiGG, VMH, KEGG or MetaCyc, so a group may be only a fragment of its pathway.

- 2-Acyl-sn-glycero-3-phosphoethanolamine (n-C14:1) [periplasm] -> 2-Acyl-sn-glycero-3-phosphoethanolamine (n-C14:1) [cytosol]. 2-Acyl-sn-glycero-3-phosphoethanolamine (n-C14:1) transporter via facilitated diffusion (periplasm), no gene assigned.
- 2-Acyl-sn-glycero-3-phosphoethanolamine (n-C18:0) [periplasm] -> 2-Acyl-sn-glycero-3-phosphoethanolamine (n-C18:0) [cytosol]. 2-Acyl-sn-glycero-3-phosphoethanolamine (n-C18:0) transporter via facilitated diffusion (periplasm), no gene assigned.
- 2-Acyl-sn-glycero-3-phosphoethanolamine (n-C18:1) [periplasm] -> 2-Acyl-sn-glycero-3-phosphoethanolamine (n-C18:1) [cytosol]. 2-Acyl-sn-glycero-3-phosphoethanolamine (n-C18:1) transporter via facilitated diffusion (periplasm), no gene assigned.
- 2-Acyl-sn-glycero-3-phosphoglycerol (n-C12:0) [periplasm] -> 2-Acyl-sn-glycero-3-phosphoglycerol (n-C12:0) [cytosol]. 2-Acyl-sn-glycero-3-phosphoglycerol (n-C12:0) transporter via facilitated diffusion (periplasm), no gene assigned.
- 2-Acyl-sn-glycero-3-phosphoglycerol (n-C14:0) [periplasm] -> 2-Acyl-sn-glycero-3-phosphoglycerol (n-C14:0) [cytosol]. 2-Acyl-sn-glycero-3-phosphoglycerol (n-C14:0) transporter via facilitated diffusion (periplasm), no gene assigned.
- 2-Acyl-sn-glycero-3-phosphoglycerol (n-C14:1) [periplasm] -> 2-Acyl-sn-glycero-3-phosphoglycerol (n-C14:1) [cytosol]. 2-Acyl-sn-glycero-3-phosphoglycerol (n-C14:1) transporter via facilitated diffusion (periplasm), no gene assigned.
- 2-Acyl-sn-glycero-3-phosphoglycerol (n-C16:0) [periplasm] -> 2-Acyl-sn-glycero-3-phosphoglycerol (n-C16:0) [cytosol]. 2-Acyl-sn-glycero-3-phosphoglycerol (n-C16:0) transporter via facilitated diffusion (periplasm), no gene assigned.
- 2-Acyl-sn-glycero-3-phosphoglycerol (n-C16:1) [periplasm] -> 2-Acyl-sn-glycero-3-phosphoglycerol (n-C16:1) [cytosol]. 2-Acyl-sn-glycero-3-phosphoglycerol (n-C16:1) transporter via facilitated diffusion (periplasm), no gene assigned.
- 2-Acyl-sn-glycero-3-phosphoglycerol (n-C18:0) [periplasm] -> 2-Acyl-sn-glycero-3-phosphoglycerol (n-C18:0) [cytosol]. 2-Acyl-sn-glycero-3-phosphoglycerol (n-C18:0) transporter via facilitated diffusion (periplasm), no gene assigned.
- 2-Acyl-sn-glycero-3-phosphoglycerol (n-C18:1) [periplasm] -> 2-Acyl-sn-glycero-3-phosphoglycerol (n-C18:1) [cytosol]. 2-Acyl-sn-glycero-3-phosphoglycerol (n-C18:1) transporter via facilitated diffusion (periplasm), no gene assigned.
- H+ [periplasm] + 3-Oxoadipate [periplasm] <-> H+ [cytosol] + 3-Oxoadipate [cytosol]. 3OXOADPt LPAREN pp RPAREN, no gene assigned.
- H+ [periplasm] + 4-Hydroxyphenylacetate [periplasm] -> H+ [cytosol] + 4-Hydroxyphenylacetate [cytosol]. 4 hydroxyphenylacetate transport in via proton symport periplasm, encoded by WP_081670848.1.
- 5-Dehydro-D-gluconate [periplasm] + H+ [periplasm] <-> 5-Dehydro-D-gluconate [cytosol] + H+ [cytosol]. 5-Dehydro-D-gluconate transport via proton symport, reversible (periplasm), encoded by WP_028978981.1.
- Acetate [periplasm] + H+ [periplasm] <-> Acetate [cytosol] + H+ [cytosol]. Acetate reversible transport via proton symport (periplasm), encoded by WP_051312991.1.
- ATP [cytosol] + H2O [cytosol] + D-Alanyl-D-alanine [periplasm] -> ADP [cytosol] + D-Alanyl-D-alanine [cytosol] + H+ [cytosol] + Phosphate [cytosol]. D-alanyl-D-alanine (DalaDala) transport via ABC system (periplasm), no gene assigned.
- L-Arabinose [cytosol] + H+ [periplasm] -> H+ [cytosol] + L-Arabinose [periplasm]. L-arabinose transport via proton antiport (periplasm), encoded by WP_051312934.1.
- L-Aspartate [periplasm] + 2 H+ [periplasm] -> L-Aspartate [cytosol] + 2 H+ [cytosol]. Aspartate transport via proton symport (2 H) (periplasm), encoded by WP_051312991.1.
- L-Aspartate [periplasm] + H+ [periplasm] -> L-Aspartate [cytosol] + H+ [cytosol]. L-aspartate transport in via proton symport (periplasm), encoded by WP_037574932.1.
- H+ [periplasm] + Benzoate [periplasm] -> H+ [cytosol] + Benzoate [cytosol]. Benzoate transport in via proton symport (periplasm), encoded by WP_051312991.1.
- ATP [cytosol] + H2O [cytosol] + Calcium [periplasm] -> ADP [cytosol] + Calcium [cytosol] + H+ [cytosol] + Phosphate [cytosol]. Calcium transport via ABC system (periplasm) (EC 3.6.3.8), encoded by WP_028979978.1.
- Catechol [periplasm] <-> Catechol [cytosol]. Catechol transport via diffusion   periplasm, no gene assigned.
- CO2 [periplasm] <-> CO2 [cytosol]. CO2 transporter via diffusion (periplasm), spontaneous (no gene).
- H+ [periplasm] + D Arabinose [cytosol] -> H+ [cytosol] + D Arabinose [periplasm]. D-arabinose transport via proton antiport (periplasm), encoded by WP_051312934.1.
- Ethanol [periplasm] <-> Ethanol [cytosol]. Ethanol reversible transport via diffusion (periplasm), spontaneous (no gene).
- GTP [cytosol] + H2O [cytosol] + Fe3+ [periplasm] -> Fe3+ [cytosol] + GDP [cytosol] + H+ [cytosol] + Phosphate [cytosol]. Iron (III) transport via ABC system (GTP) (periplasm), encoded by WP_028980696.1.
- Enterochelin [cytosol] + H+ [periplasm] -> H+ [cytosol] + Enterochelin [periplasm]. Enterochelin transport (secretion), encoded by WP_051313008.1.
- Fumarate [periplasm] + 2 H+ [periplasm] -> Fumarate [cytosol] + 2 H+ [cytosol]. Fumarate transport via proton symport (2 H) (periplasm), encoded by WP_051312991.1.
- ATP [cytosol] + H2O [cytosol] + Sn-Glycero-3-phosphoethanolamine [periplasm] -> ADP [cytosol] + Sn-Glycero-3-phosphoethanolamine [cytosol] + H+ [cytosol] + Phosphate [cytosol]. Sn-glycerol-3-phosphoethanolamine transport via ABC system (periplasm), no gene assigned.
- D-Galacturonate [periplasm] + H+ [periplasm] <-> D-Galacturonate [cytosol] + H+ [cytosol]. D-galacturonate transport via proton symport, reversible (periplasm), encoded by WP_028978514.1.
- D-Gluconate [periplasm] + H+ [periplasm] <-> D-Gluconate [cytosol] + H+ [cytosol]. D-gluconate transport via proton symport, reversible (periplasm), encoded by WP_028978981.1.
- D-Glucuronate [periplasm] + H+ [periplasm] <-> D-Glucuronate [cytosol] + H+ [cytosol]. D-glucuronate transport via proton symport, reversible (periplasm), encoded by WP_028978514.1.
- 4-Aminobutanoate [cytosol] + L-Glutamate [periplasm] <-> L-Glutamate [cytosol] + 4-Aminobutanoate [periplasm]. 4-aminobutyrate/glutamate antiport (periplasm), encoded by WP_081671164.1.
- L-Glutamate [periplasm] + H+ [periplasm] <-> L-Glutamate [cytosol] + H+ [cytosol]. L-glutamate transport via proton symport, reversible (periplasm), encoded by WP_037574932.1.
- Phosphate [cytosol] + Glycerol 3-phosphate [periplasm] -> Glycerol 3-phosphate [cytosol] + Phosphate [periplasm]. Glycerol-3-phosphate : phosphate antiporter (periplasm), no gene assigned.
- Glycerol [cytosol] <-> Glycerol [periplasm]. Glycerol transport via channel (periplasm), spontaneous (no gene).
- H2O [periplasm] <-> H2O [cytosol]. H2O transport via diffusion (periplasm), spontaneous (no gene).
- H+ [periplasm] + L-Idonate [periplasm] <-> H+ [cytosol] + L-Idonate [cytosol]. L-idonate transport via proton symport, reversible (periplasm) (EC 3.6.3), encoded by WP_028978981.1.
- ATP [cytosol] + H2O [cytosol] + L-Isoleucine [periplasm] -> ADP [cytosol] + H+ [cytosol] + L-Isoleucine [cytosol] + Phosphate [cytosol]. L-isoleucine transport via ABC system (periplasm), no gene assigned.
- ATP [cytosol] + H2O [cytosol] + KDO(2)-lipid IV(A) [cytosol] -> ADP [cytosol] + H+ [cytosol] + Phosphate [cytosol] + KDO(2)-lipid IV(A) [periplasm]. KDO(2)-lipid IV A transport via ABC system (periplasm), encoded by WP_028979672.1 or WP_028979698.1.
- Lactose [cytosol] + H+ [periplasm] -> H+ [cytosol] + Lactose [periplasm]. Lactose transport via proton aniport (periplasm), encoded by WP_051312934.1.
- 2 H+ [periplasm] + D-Malate [periplasm] -> 2 H+ [cytosol] + D-Malate [cytosol]. D-Malate transport via proton symport (2 H) (periplasm), encoded by WP_051312991.1.
- 2 H+ [periplasm] + L-Malate [periplasm] -> 2 H+ [cytosol] + L-Malate [cytosol]. Malate transport via proton symport (2 H) (periplasm), encoded by WP_051312991.1.
- Methanol [periplasm] <-> Methanol [cytosol]. Methanol reversible transport via diffusion (periplasm), spontaneous (no gene).
- ATP [cytosol] + H2O [cytosol] + Nitrate [periplasm] -> ADP [cytosol] + H+ [cytosol] + Nitrate [cytosol] + Phosphate [cytosol]. Nitrate transport via ABC system (periplasm) (EC 3.6.3.26), encoded by WP_028981918.1 and WP_037576667.1.
- H+ [periplasm] + Nitrate [periplasm] -> H+ [cytosol] + Nitrate [cytosol]. Nitrate transport in via proton symport (periplasm), encoded by WP_028978514.1.
- 2 H+ [periplasm] + Oxaloacetate [periplasm] -> 2 H+ [cytosol] + Oxaloacetate [cytosol]. Oxaloacetate transport via proton symport 2 H  periplasm, encoded by WP_051312991.1.
- 2 H+ [periplasm] + Orotate [periplasm] -> 2 H+ [cytosol] + Orotate [cytosol]. Orotate transport via proton symport (2 H) (periplasm), encoded by WP_051312991.1.
- Formate [cytosol] + Oxalate [periplasm] <-> Oxalate [cytosol] + Formate [periplasm]. Oxalate:Formate antiporter (periplasm), no gene assigned.
- ATP [cytosol] + H2O [cytosol] + 1,2-didodecanoyl-sn-glycerol 3-phosphate [cytosol] -> ADP [cytosol] + H+ [cytosol] + Phosphate [cytosol] + 1,2-didodecanoyl-sn-glycerol 3-phosphate [periplasm]. Phosphatidate transport via ABC system (n-C12:0, periplasm), encoded by WP_028979672.1 or WP_028979698.1.
- ATP [cytosol] + H2O [cytosol] + 1,2-ditetradecanoyl-sn-glycerol 3-phosphate [cytosol] -> ADP [cytosol] + H+ [cytosol] + Phosphate [cytosol] + 1,2-ditetradecanoyl-sn-glycerol 3-phosphate [periplasm]. Phosphatidate transport via ABC system (n-C14:0, periplasm), encoded by WP_028979672.1 or WP_028979698.1.
- ATP [cytosol] + H2O [cytosol] + 1,2-ditetradec-7-enoyl-sn-glycerol 3-phosphate [cytosol] -> ADP [cytosol] + H+ [cytosol] + Phosphate [cytosol] + 1,2-ditetradec-7-enoyl-sn-glycerol 3-phosphate [periplasm]. Phosphatidate transport via ABC system (n-C14:1, periplasm), encoded by WP_028979672.1 or WP_028979698.1.
- ATP [cytosol] + H2O [cytosol] + 1,2-dihexadecanoyl-sn-glycerol 3-phosphate [cytosol] -> ADP [cytosol] + H+ [cytosol] + Phosphate [cytosol] + 1,2-dihexadecanoyl-sn-glycerol 3-phosphate [periplasm]. Phosphatidate transport via ABC system (n-C16:0, periplasm), encoded by WP_028979672.1 or WP_028979698.1.
- ATP [cytosol] + H2O [cytosol] + 1,2-dihexadec-9-enoyl-sn-glycerol 3-phosphate [cytosol] -> ADP [cytosol] + H+ [cytosol] + Phosphate [cytosol] + 1,2-dihexadec-9-enoyl-sn-glycerol 3-phosphate [periplasm]. Phosphatidate transport via ABC system (n-C16:1, periplasm), encoded by WP_028979672.1 or WP_028979698.1.
- ATP [cytosol] + H2O [cytosol] + 1,2-dioctadecanoyl-sn-glycerol 3-phosphate [cytosol] -> ADP [cytosol] + H+ [cytosol] + Phosphate [cytosol] + 1,2-dioctadecanoyl-sn-glycerol 3-phosphate [periplasm]. Phosphatidate transport via ABC system (n-C18:0, periplasm), encoded by WP_028979672.1 or WP_028979698.1.
- ATP [cytosol] + H2O [cytosol] + 1,2-dioctadec-11-enoyl-sn-glycerol 3-phosphate [cytosol] -> ADP [cytosol] + H+ [cytosol] + Phosphate [cytosol] + 1,2-dioctadec-11-enoyl-sn-glycerol 3-phosphate [periplasm]. Phosphatidate transport via ABC system (n-C18:1, periplasm), encoded by WP_028979672.1 or WP_028979698.1.
- Sodium [periplasm] + Phenylacetic acid [periplasm] <-> Sodium [cytosol] + Phenylacetic acid [cytosol]. Phenylacetic acid transport via sodium symport MSF, no gene assigned.
- ATP [cytosol] + H2O [cytosol] + Phosphatidylethanolamine (didodecanoyl, n-C12:0) [cytosol] -> ADP [cytosol] + H+ [cytosol] + Phosphate [cytosol] + Phosphatidylethanolamine (didodecanoyl, n-C12:0) [periplasm]. Phosphatidylethanolamine transport via ABC system (n-C12:0, periplasm), encoded by WP_028979672.1 or WP_028979698.1 or WP_051313109.1.
- ATP [cytosol] + H2O [cytosol] + Phosphatidylethanolamine (ditetradecanoyl, n-C14:0) [cytosol] -> ADP [cytosol] + H+ [cytosol] + Phosphate [cytosol] + Phosphatidylethanolamine (ditetradecanoyl, n-C14:0) [periplasm]. Phosphatidylethanolamine transport via ABC system (n-C14:0, periplasm), encoded by WP_028979672.1 or WP_028979698.1.
- ATP [cytosol] + H2O [cytosol] + Phosphatidylethanolamine (ditetradec-7-enoyl, n-C14:1) [cytosol] -> ADP [cytosol] + H+ [cytosol] + Phosphate [cytosol] + Phosphatidylethanolamine (ditetradec-7-enoyl, n-C14:1) [periplasm]. Phosphatidylethanolamine transport via ABC system (n-C14:1, periplasm), encoded by WP_028979672.1 or WP_028979698.1.
- ATP [cytosol] + H2O [cytosol] + Phosphatidylethanolamine (dihexadecanoyl, n-C16:0) [cytosol] -> ADP [cytosol] + H+ [cytosol] + Phosphate [cytosol] + Phosphatidylethanolamine (dihexadecanoyl, n-C16:0) [periplasm]. Phosphatidylethanolamine transport via ABC system (n-C16:0, periplasm), encoded by WP_028979672.1 or WP_028979698.1 or WP_051313109.1.
- ATP [cytosol] + H2O [cytosol] + Phosphatidylethanolamine (dihexadec-9enoyl, n-C16:1) [cytosol] -> ADP [cytosol] + H+ [cytosol] + Phosphate [cytosol] + Phosphatidylethanolamine (dihexadec-9enoyl, n-C16:1) [periplasm]. Phosphatidylethanolamine transport via ABC system (n-C16:1, periplasm), encoded by WP_028979672.1 or WP_028979698.1 or WP_051313109.1.
- ATP [cytosol] + H2O [cytosol] + Phosphatidylethanolamine (dioctadecanoyl, n-C18:0) [cytosol] -> ADP [cytosol] + H+ [cytosol] + Phosphate [cytosol] + Phosphatidylethanolamine (dioctadecanoyl, n-C18:0) [periplasm]. Phosphatidylethanolamine transport via ABC system (n-C18:0, periplasm), encoded by WP_028979672.1 or WP_028979698.1 or WP_051313109.1.
- ATP [cytosol] + H2O [cytosol] + Phosphatidylethanolamine (dioctadec-11-enoyl, n-C18:1) [cytosol] -> ADP [cytosol] + H+ [cytosol] + Phosphate [cytosol] + Phosphatidylethanolamine (dioctadec-11-enoyl, n-C18:1) [periplasm]. Phosphatidylethanolamine transport via ABC system (n-C18:1, periplasm), encoded by WP_028979672.1 or WP_028979698.1 or WP_051313109.1.
- ATP [cytosol] + H2O [cytosol] + Phosphatidylglycerol (didodecanoyl, n-C12:0) [cytosol] -> ADP [cytosol] + H+ [cytosol] + Phosphate [cytosol] + Phosphatidylglycerol (didodecanoyl, n-C12:0) [periplasm]. Phosphatidylglycerol transport via ABC system (n-C12:0, periplasm), encoded by WP_028979672.1 or WP_028979698.1.
- ATP [cytosol] + H2O [cytosol] + Phosphatidylglycerol (ditetradecanoyl, n-C14:0) [cytosol] -> ADP [cytosol] + H+ [cytosol] + Phosphate [cytosol] + Phosphatidylglycerol (ditetradecanoyl, n-C14:0) [periplasm]. Phosphatidylglycerol transport via ABC system (n-C14:0, periplasm), encoded by WP_028979672.1 or WP_028979698.1.
- ATP [cytosol] + H2O [cytosol] + Phosphatidylglycerol (ditetradec-7-enoyl, n-C14:1) [cytosol] -> ADP [cytosol] + H+ [cytosol] + Phosphate [cytosol] + Phosphatidylglycerol (ditetradec-7-enoyl, n-C14:1) [periplasm]. Phosphatidylglycerol transport via ABC system (n-C14:1, periplasm), encoded by WP_028979672.1 or WP_028979698.1.
- ATP [cytosol] + H2O [cytosol] + Phosphatidylglycerol (dihexadecanoyl, n-C16:0) [cytosol] -> ADP [cytosol] + H+ [cytosol] + Phosphate [cytosol] + Phosphatidylglycerol (dihexadecanoyl, n-C16:0) [periplasm]. Phosphatidylglycerol transport via ABC system (n-C16:0, periplasm), encoded by WP_028979672.1 or WP_028979698.1.
- ATP [cytosol] + H2O [cytosol] + Phosphatidylglycerol (dihexadec-9-enoyl, n-C16:1) [cytosol] -> ADP [cytosol] + H+ [cytosol] + Phosphate [cytosol] + Phosphatidylglycerol (dihexadec-9-enoyl, n-C16:1) [periplasm]. Phosphatidylglycerol transport via ABC system (n-C16:1, periplasm), encoded by WP_028979672.1 or WP_028979698.1.
- ATP [cytosol] + H2O [cytosol] + Phosphatidylglycerol (dioctadecanoyl, n-C18:0) [cytosol] -> ADP [cytosol] + H+ [cytosol] + Phosphate [cytosol] + Phosphatidylglycerol (dioctadecanoyl, n-C18:0) [periplasm]. Phosphatidylglycerol transport via ABC system (n-C18:0, periplasm), encoded by WP_028979672.1 or WP_028979698.1.
- ATP [cytosol] + H2O [cytosol] + Phosphatidylglycerol (dioctadec-11-enoyl, n-C18:1) [cytosol] -> ADP [cytosol] + H+ [cytosol] + Phosphate [cytosol] + Phosphatidylglycerol (dioctadec-11-enoyl, n-C18:1) [periplasm]. Phosphatidylglycerol transport via ABC system (n-C18:1, periplasm), encoded by WP_028979672.1 or WP_028979698.1.
- ATP [cytosol] + H2O [cytosol] + Protoheme [cytosol] -> ADP [cytosol] + H+ [cytosol] + Phosphate [cytosol] + Protoheme [periplasm]. Protoheme transport via ABC system (periplasm) (EC 3.6.3.41), encoded by WP_028979691.1 and WP_028981530.1 and WP_037573908.1.
- H2O [cytosol] + Diphosphate [cytosol] -> 2 Phosphate [cytosol] + H+ [periplasm]. Inorganic diphosphatase (one proton translocation) (periplasm) (EC 3.6.1.1), encoded by WP_051313173.1.
- Sodium [periplasm] + Propionate (n-C3:0) [periplasm] -> Sodium [cytosol] + Propionate (n-C3:0) [cytosol]. Na+/Propionate symporter (periplasm), no gene assigned.
- ATP [cytosol] + H2O [cytosol] + Putrescine [periplasm] -> ADP [cytosol] + H+ [cytosol] + Phosphate [cytosol] + Putrescine [cytosol]. Putrescine transport via ABC system (periplasm) (EC 3.6.3.31), encoded by WP_051312973.1.
- D-tartrate [periplasm] <-> D-tartrate [cytosol]. D Tartrate facilitated transport periplasm, no gene assigned.
- H+ [periplasm] + L-Valine [periplasm] <-> H+ [cytosol] + L-Valine [cytosol]. L-valine reversible transport via proton symport (periplasm), no gene assigned.
- Cadmium [cytosol] + H+ [periplasm] + Potassium [periplasm] -> H+ [cytosol] + Potassium [cytosol] + Cadmium [periplasm]. Cadmium (Cd+2) transport out via proton antiport (periplasm), encoded by WP_028978639.1 and WP_028980018.1 and WP_028980906.1 and WP_028981147.1.
- Potassium [cytosol] + Ammonium [periplasm] -> Ammonium [cytosol] + Potassium [periplasm]. Ammonium transport out via K+ antiport (periplasm), encoded by WP_028979181.1.
- Co2+ [cytosol] + H+ [periplasm] + Potassium [periplasm] -> H+ [cytosol] + Potassium [cytosol] + Co2+ [periplasm]. Cobalt transport out via proton antiporter (periplasm), encoded by WP_028978639.1 and WP_028980018.1 and WP_028980906.1 and WP_028981147.1.
- Fe2+ [cytosol] + H+ [periplasm] + Potassium [periplasm] -> H+ [cytosol] + Potassium [cytosol] + Fe2+ [periplasm]. Iron(II) transport out via antiport (periplasm), encoded by WP_028978639.1 and WP_028980018.1 and WP_028980906.1 and WP_028981147.1.
- GTP [cytosol] + H2O [cytosol] + Fe2+ [periplasm] -> Fe2+ [cytosol] + GDP [cytosol] + H+ [cytosol] + Phosphate [cytosol]. Iron (II) transport via ABC system (GTP) (periplasm), encoded by WP_028980696.1.
- Nickel [cytosol] + H+ [periplasm] + Potassium [periplasm] -> H+ [cytosol] + Potassium [cytosol] + Nickel [periplasm]. Nickel transport out via antiport (periplasm), encoded by WP_028978639.1 and WP_028980018.1 and WP_028980906.1 and WP_028981147.1.
- Zinc [cytosol] + H+ [periplasm] + Potassium [periplasm] -> H+ [cytosol] + Potassium [cytosol] + Zinc [periplasm]. Zinc transport out via antiport (periplasm), encoded by WP_028978639.1 and WP_028980018.1 and WP_028980906.1 and WP_028981147.1.
- H+ [periplasm] + Melibiose [periplasm] -> H+ [cytosol] + Melibiose [cytosol]. Melibiose transport in via symport (periplasm), no gene assigned.
- Melibiose [cytosol] + H+ [periplasm] -> H+ [cytosol] + Melibiose [periplasm]. Melibiose transport in via antiport (periplasm), encoded by WP_051312934.1.
- 2 H+ [periplasm] + Succinate [periplasm] -> 2 H+ [cytosol] + Succinate [cytosol]. Succinate transport via proton symport (2 H) (periplasm), encoded by WP_051312991.1.
- Succinate [cytosol] + H+ [periplasm] -> H+ [cytosol] + Succinate [periplasm]. Succinate transport out via proton antiport (periplasm), no gene assigned.